Pathway: Histidine metabolism - Neisseria shayeganii
KEGG pathway nsg00340
Organism: Neisseria shayeganii (Prokaryotes > Bacteria > Betaproteobacteria > Neisseria)
Derived from the reference map by orthology, which does not show that the pathway is active here.
Class: Metabolism > Amino acid metabolism

Histidine biosynthesis, PRPP => histidine (module M00026, complete in this genome)
Step 1: 5-Phospho-alpha-D-ribose 1-diphosphate <=> 1-(5-Phospho-D-ribosyl)-ATP. 1-(5-Phospho-D-ribosyl)-ATP + Diphosphate <=> ATP + 5-Phospho-alpha-D-ribose 1-diphosphate (R01071, EC 2.4.2.17). Catalysed by ATP phosphoribosyltransferase: H3L94_08025; ATP phosphoribosyltransferase regulatory subunit: H3L94_05370.
Step 2: 1-(5-Phospho-D-ribosyl)-ATP => Phosphoribosyl-AMP. 1-(5-Phospho-D-ribosyl)-ATP + H2O <=> Phosphoribosyl-AMP + Diphosphate (R04035, EC 3.6.1.31). Catalysed by phosphoribosyl-ATP pyrophosphohydrolase: H3L94_09565.
Step 3: Phosphoribosyl-AMP => 5-(5-Phospho-D-ribosylaminoformimino)-1-(5-phosphoribosyl)-imidazole-4-carboxamide. Phosphoribosyl-AMP + H2O <=> 5-(5-Phospho-D-ribosylaminoformimino)-1-(5-phosphoribosyl)-imidazole-4-carboxamide (R04037, EC 3.5.4.19). Catalysed by phosphoribosyl-AMP cyclohydrolase: hisI (H3L94_09570).
Step 4: 5-(5-Phospho-D-ribosylaminoformimino)-1-(5-phosphoribosyl)-imidazole-4-carboxamide <=> N-(5'-Phospho-D-1'-ribulosylformimino)-5-amino-1-(5''-phospho-D-ribosyl)-4-imidazolecarboxamide (R04640, EC 5.3.1.16). Catalysed by phosphoribosylformimino-5-aminoimidazole carboxamide ribotide isomerase: hisA (H3L94_08755).
Step 5: N-(5'-Phospho-D-1'-ribulosylformimino)-5-amino-1-(5''-phospho-D-ribosyl)-4-imidazolecarboxamide => D-erythro-1-(Imidazol-4-yl)glycerol 3-phosphate. N-(5'-Phospho-D-1'-ribulosylformimino)-5-amino-1-(5''-phospho-D-ribosyl)-4-imidazolecarboxamide + L-Glutamine <=> D-erythro-1-(Imidazol-4-yl)glycerol 3-phosphate + 1-(5'-Phosphoribosyl)-5-amino-4-imidazolecarboxamide + L-Glutamate (R04558, EC 4.3.2.10). Catalysed by imidazole glycerol-phosphate synthase subunit HisF: hisF (H3L94_08745); imidazole glycerol-phosphate synthase subunit HisH: hisH (H3L94_08760).
Step 6: D-erythro-1-(Imidazol-4-yl)glycerol 3-phosphate => 3-(Imidazol-4-yl)-2-oxopropyl phosphate. D-erythro-1-(Imidazol-4-yl)glycerol 3-phosphate <=> 3-(Imidazol-4-yl)-2-oxopropyl phosphate + H2O (R03457, EC 4.2.1.19). Catalysed by imidazoleglycerol-phosphate dehydratase: hisB (H3L94_07200).
Step 7: 3-(Imidazol-4-yl)-2-oxopropyl phosphate <=> L-Histidinol phosphate. L-Histidinol phosphate + 2-Oxoglutarate <=> 3-(Imidazol-4-yl)-2-oxopropyl phosphate + L-Glutamate (R03243, EC 2.6.1.9). Catalysed by histidinol-phosphate aminotransferase: H3L94_02445.
Step 8: L-Histidinol phosphate => L-Histidinol. Reaction R03013. No gene is listed for this step.
Step 9: L-Histidinol => L-Histidinal. L-Histidinol + NAD+ <=> L-Histidinal + NADH + H+ (R03012, EC 1.1.1.23). Catalysed by histidinol dehydrogenase: hisD (H3L94_08005).
Step 10: L-Histidinal => L-Histidine. L-Histidinal + H2O + NAD+ <=> L-Histidine + NADH + H+ (R01163, EC 1.1.1.23). Catalysed by histidinol dehydrogenase: hisD.

Further reactions
- Imidazole-4-acetaldehyde => Imidazole-4-acetate. Imidazole-4-acetaldehyde + NAD+ + H2O <=> Imidazole-4-acetate + NADH + H+ (R04065, EC 1.2.1.3). Catalysed by aldehyde dehydrogenase (NAD+): H3L94_10745.

Modules complete in this genome
- Histidine biosynthesis, PRPP => histidine (M00026)
